EMBL GEMs Gordonia soli NBRC 108243: Membrane Metabolism
Organism: Gordonia soli NBRC 108243
9 reactions and 2 genes.
The model file names no subsystems; reactions are grouped by the subsystem or pathway that their identifiers have in BiGG, VMH, KEGG or MetaCyc, so a group may be only a fragment of its pathway.

1. FASm220
   3 H+ + (S)-Methylmalonyl-CoA + 2 NADPH + Arachidic acid -> CO2 + CoA + H2O + 2 NADP+ + Methyl behenic acid  (cytosol)
   Genes: WP_007619518.1

2. FASm240
   3 H+ + (S)-Methylmalonyl-CoA + 2 NADPH + Methyl behenic acid -> CO2 + CoA + H2O + 2 NADP+ + Dimethyl lignoceric acid  (cytosol)
   Genes: WP_007619518.1

3. FASm260
   3 H+ + (S)-Methylmalonyl-CoA + 2 NADPH + Dimethyl lignoceric acid -> CO2 + CoA + H2O + 2 NADP+ + Tri-methyl hexacosanoate  (cytosol)
   Genes: WP_007619518.1

4. FASm280
   3 H+ + (S)-Methylmalonyl-CoA + 2 NADPH + Tri-methyl hexacosanoate -> CO2 + CoA + H2O + 2 NADP+ + Tetra-methyl octacosanoate  (cytosol)
   Genes: WP_007619518.1

5. PDIMAS
   2 H+ + 2 Tetra-methyl octacosanoate + Phthiocerol A -> 2 H2O + Phthiocerol dimycocerosate A (Mtb)  (cytosol)
   Genes: WP_007624886.1

6. PREPTHS
   14 H+ + 2 Malonyl-CoA + 2 (S)-Methylmalonyl-CoA + 10 NADPH + Eicosanoyl-ACP (n-C20:0) -> 2 CO2 + 4 CoA + 5 H2O + 10 NADP+ + Phthiocerol precursor bound ACP  (cytosol)

7. PREPHACPH
   H2O + Phthiocerol precursor bound ACP -> Acyl carrier protein + H+ + Phthiocerol precursor  (cytosol)

8. PHTHDLS
   H+ + Phthiocerol precursor -> CO2 + Phthiodolone  (cytosol)

9. PHTHS
   S-Adenosyl-L-methionine + NADPH + Phthiodolone -> S-Adenosyl-L-homocysteine + NADP+ + Phthiocerol A  (cytosol)